Organism: Wenyingzhuangia fucanilytica CZ1127, genome GCF_001697185.1 (Bacteroidota); 34 of 67 orthologous groups of one pathway present.

- DusA, tRNA-dihydrouridine synthase (COG0042; EC 1.3.1.91): AXE80_RS10655 (WP_068827109.1, 315 aa), AXE80_RS11845 (WP_068827587.1, 336 aa)
- MiaA, tRNA A37 N6-isopentenylltransferase MiaA (COG0324; EC 2.5.1.75): AXE80_RS05445 (WP_068825192.1, 303 aa)
- MiaB, tRNA A37 methylthiotransferase MiaB (COG0621; EC 2.8.4.3): AXE80_RS01900 (WP_068824226.1, 438 aa), AXE80_RS04155 (WP_068824726.1, 452 aa), AXE80_RS12555 (WP_068827879.1, 484 aa)
- MiaE, tRNA isopentenyl-2-thiomethyl-A37 hydroxylase MiaE (COG4445): AXE80_RS01910 (WP_068824227.1, 193 aa)
- TsaB, tRNA A37 threonylcarbamoyladenosine modification protein TsaB (COG1214): AXE80_RS00800 (WP_068824023.1, 225 aa)
- TsaC, tRNA A37 threonylcarbamoyladenosine synthetase subunit TsaC/SUA5/YrdC (COG0009; EC 2.7.7.87): AXE80_RS04180 (WP_068824735.1, 206 aa), AXE80_RS11255 (WP_068827350.1, 179 aa)
- TsaD, tRNA A37 threonylcarbamoyltransferase TsaD (COG0533; EC 2.3.1.234): AXE80_RS09575 (WP_068826716.1, 340 aa)
- TsaE, tRNA A37 threonylcarbamoyladenosine biosynthesis protein TsaE (COG0802): AXE80_RS02865 (WP_068824393.1, 134 aa)
- TrmB, tRNA G46 N7-methylase TrmB (COG0220; EC 2.1.1.33): AXE80_RS14100 (WP_068828492.1, 223 aa)
- TrmD, tRNA G37 N-methylase TrmD (COG0336; EC 2.1.1.228): AXE80_RS07605 (WP_068825974.1, 225 aa)
- MnmA, tRNA U34 2-thiouridine synthase MnmA/TrmU, contains the PP-loop ATPase domain (COG0482; EC 2.8.1.13): AXE80_RS04085 (WP_068824700.1, 396 aa)
- MnmC, tRNA U34 5-methylaminomethyl-2-thiouridine-forming methyltransferase MnmC (COG4121; EC 2.1.1.61): AXE80_RS10985 (WP_068827232.1, 221 aa)
- MnmE, tRNA U34 5-carboxymethylaminomethyl modifying GTPase MnmE/TrmE (COG0486): AXE80_RS06845 (WP_068825699.1, 463 aa)
- MnmG, tRNA U34 5-carboxymethylaminomethyl modifying enzyme MnmG/GidA (COG0445): AXE80_RS13505 (WP_068828260.1, 625 aa)
- PcnB, tRNA nucleotidyltransferase/poly(A) polymerase (COG0617; EC 2.7.7.72): AXE80_RS11250 (WP_068827347.1, 473 aa)
- QueA, S-adenosylmethionine:tRNA-ribosyltransferase-isomerase (queuine synthetase) (COG0809; EC 2.4.99.17): AXE80_RS12265 (WP_068827755.1, 349 aa)
- QueD, 6-pyruvoyl-tetrahydropterin synthase (COG0720; EC 4.1.2.50): AXE80_RS06380 (WP_068825526.1, 136 aa), AXE80_RS12710 (WP_068827941.1, 150 aa)
- QueE, 7-carboxy-7-deazaguanine synthase NrdG/QueE (COG0602; EC:4.3.99.3): AXE80_RS04030 (WP_068824680.1, 208 aa)
- SpoU, tRNA G18 (ribose-2'-O)-methylase SpoU (COG0566; EC 2.1.1.34): AXE80_RS00925 (WP_068824047.1, 247 aa), AXE80_RS01820 (WP_068824212.1, 248 aa), AXE80_RS02475 (WP_068824321.1, 265 aa), AXE80_RS02825 (WP_068824386.1, 226 aa), AXE80_RS07920 (WP_068826084.1, 173 aa), AXE80_RS13900 (WP_068828407.1, 153 aa), AXE80_RS13915 (WP_068828413.1, 176 aa)
- TadA, tRNA(Arg) A34 adenosine deaminase TadA (COG0590; EC 3.5.4.33): AXE80_RS00160 (WP_068823904.1, 149 aa)
- RluF, tRNA(Tyr)-35 pseudouridylate synthase RluF (COG1187): AXE80_RS02610 (WP_068824346.1, 190 aa), AXE80_RS04195 (WP_068824741.1, 242 aa), AXE80_RS11065 (WP_068827264.1, 310 aa)
- Tgt, Queuine/archaeosine tRNA-ribosyltransferase (COG0343; EC 2.4.2.29): AXE80_RS10040 (WP_068826888.1, 376 aa)
- TilS, tRNA(Ile)-lysidine synthase TilS/MesJ or tRNA-C32 2-thiocytidine synthase TtcA (COG0037; EC 6.3.4.19;EC 2.8.1.-): AXE80_RS12075 (WP_068827673.1, 431 aa)
- Trm4, tRNA-C34 or C48 C5-methylase Trm4/Trm9 (COG0144; EC:2.1.1.229;EC 2.1.1.-): AXE80_RS02405 (WP_068824308.1, 402 aa)
- TrmA, tRNA/tmRNA/rRNA uracil-C5-methylase, TrmA/RlmC/RlmD family (COG2265; EC 2.1.1.35;EC 2.1.1.189;EC 2.1.1.190): AXE80_RS09245 (WP_068826581.1, 483 aa)
- CmoB, tRNA-U34 carboxymethyltransferase CmoB (COG0500; EC 2.5.1.-): AXE80_RS05565 (WP_068825241.1, 224 aa)
- CmoM, tRNA-U34 5-carboxymethoxyuridine methylase CmoM (COG2227; EC:2.1.1.-): AXE80_RS01560 (WP_068824164.1, 237 aa), AXE80_RS05870 (WP_068825341.1, 208 aa), AXE80_RS12415 (WP_068827814.1, 282 aa), AXE80_RS13500 (WP_068828258.1, 335 aa)
- TapT, tRNA-U47 aminocarboxypropyltransferase TapT (COG1187; EC:2.5.1.25): AXE80_RS02610 (WP_068824346.1, 190 aa), AXE80_RS04195 (WP_068824741.1, 242 aa), AXE80_RS11065 (WP_068827264.1, 310 aa)
- TrmL, tRNA(Leu) C34 or U34 (ribose-2'-O)-methylase TrmL, contains SPOUT domain (COG0219; EC 2.1.1.207): AXE80_RS05415 (WP_068825181.1, 153 aa)
- TrmN6, tRNA1(Val) A37 N6-methylase TrmN6 (COG4123; EC 2.1.1.223): AXE80_RS03090 (WP_068824433.1, 231 aa)
- TrmR, tRNA 5-hydroxyU34 O-methylase TrmR/YrrM (COG4122; EC 2.1.1.-): AXE80_RS05395 (WP_068825173.1, 256 aa), AXE80_RS09905 (WP_068826833.1, 213 aa)
- Trm14, tRNA-G6 N2-methylase Trm14 (COG0116; EC 2.1.1.256): AXE80_RS05375 (WP_068825165.1, 389 aa)
- TruA, tRNA-U38,U39,U40 pseudouridine synthase TruA (COG0101; EC 5.4.99.12): AXE80_RS09530 (WP_068826698.1, 250 aa), AXE80_RS12465 (WP_068827836.1, 265 aa)
- TruB, tRNA-U55 pseudouridine synthase TruB (COG0130; EC 5.4.99.25): AXE80_RS11815 (WP_068827572.1, 236 aa)
Not found in this genome: TcdA (COG1179), Bud32 (COG3642), Pcc1 (COG2892), Trm11 (COG1041), QueC (COG0603), QueFC (COG0780), QueG (COG1600), CCA1 (COG1746), Cgi121 (COG1617), Gcd14 (COG2519), Pus10 (COG1258), SEN2 (COG1676), SelU (COG2603), Tan1 (COG1818), Thg1 (COG4021), TiaS (COG1571), TmcA (COG1444), TmcAL (COG1323), Trl1 (COG5324), Trm5 (COG2520), Trm7 (COG0293), TrmFO (COG1206), TrmJ (COG0565), Dcm (COG0270), TrmK (COG2384), TrmO (COG1720), TrmY (COG1901), Trm1 (COG1867), Trm10 (COG2419), TruD (COG0585), Tyw1 (COG0731), Tyw3 (COG1590),  (COG2117)

Pathway or system: tRNA modification.
